Molybdopterin biosynthesis in Marinobacter salinus

Class: Cofactor biosynthesis. Proteins placed by automatic annotation (unreviewed entries).

Member: molybdopterin synthase (EC 2.8.1.12). Genes: BKP64_13205 (A0A1D9GNC9)
  2 [molybdopterin-synthase sulfur-carrier protein]-C-terminal-Gly-aminoethanethioate + cyclic pyranopterin phosphate + H2O = molybdopterin + 2 [molybdopterin-synthase sulfur-carrier protein]-C-terminal Gly-Gly + 2 H(+) [RHEA:26333]
Member: molybdopterin molybdotransferase (EC 2.10.1.1). Genes: BKP64_13195 (A0A1D9GN20), BKP64_13410 (A0A1D9GNI3)
  adenylyl-molybdopterin + molybdate = Mo-molybdopterin + AMP + H(+) [RHEA:35047]
Member: GTP 3',8-cyclase (EC 4.1.99.22). Genes: moaA (BKP64_00115, A0A1D9GGR9)
  GTP + AH2 + S-adenosyl-L-methionine = (8S)-3',8-cyclo-7,8-dihydroguanosine 5'-triphosphate + 5'-deoxyadenosine + L-methionine + A + H(+) [RHEA:49576]
Member: cyclic pyranopterin monophosphate synthase (EC 4.6.1.17). Genes: moaC (BKP64_11450, A0A1D9GM72)
  (8S)-3',8-cyclo-7,8-dihydroguanosine 5'-triphosphate = cyclic pyranopterin phosphate + diphosphate [RHEA:49580]
Other members. Genes: BKP64_13200 (A0A1D9GN32), BKP64_13190 (A0A1D9GNE6)
